Protein glycosylation in Achlya hypogyna

Class: Protein modification. Proteins placed by automatic annotation (unreviewed entries).

Member: UDP-N-acetylglucosamine--dolichyl-phosphate N-acetylglucosaminephosphotransferase (EC 2.7.8.15). Genes: ACHHYP_03506 (A0A1V9Z3P3)
  a di-trans,poly-cis-dolichyl phosphate + UDP-N-acetyl-alpha-D-glucosamine = an N-acetyl-alpha-D-glucosaminyl-diphospho-di-trans,poly-cis-dolichol + UMP [RHEA:13289]
Member: dolichyl-phosphate beta-D-mannosyltransferase (EC 2.4.1.83). Genes: ACHHYP_07743 (A0A1V9ZLM0)
  a di-trans,poly-cis-dolichyl phosphate + GDP-alpha-D-mannose = a di-trans,poly-cis-dolichyl beta-D-mannosyl phosphate + GDP [RHEA:21184]
Member: dolichyl-diphosphooligosaccharide--protein glycotransferase (EC 2.4.99.18). Genes: ACHHYP_09929 (A0A1V9YM75), ACHHYP_03781 (A0A1V9Z2X8)
  a di-trans,poly-cis-dolichyl diphosphooligosaccharide + L-asparaginyl-[protein] = N(4)-(oligosaccharide-(1->4)-N-acetyl-beta-D-glucosaminyl-(1->4)-N-acetyl-beta-D-glucosaminyl)-L-asparaginyl-[protein] + a di-trans,poly-cis-dolichyl diphosphate + H(+) [RHEA:22980]
Member: GDP-Man:Man1GlcNAc2-PP-dolichol alpha-1,3-mannosyltransferase (EC 2.4.1.132); GDP-Man:Man2GlcNAc2-PP-dolichol alpha-1,6-mannosyltransferase (EC 2.4.1.257). Genes: ACHHYP_15678 (A0A1V9YAC3)
  a beta-D-Man-(1->4)-beta-D-GlcNAc-(1->4)-alpha-D-GlcNAc-diphospho-di-trans,poly-cis-dolichol + GDP-alpha-D-mannose = an alpha-D-Man-(1->3)-beta-D-Man-(1->4)-beta-D-GlcNAc-(1->4)-alpha-D-GlcNAc-diphospho-di-trans,poly-cis-dolichol + GDP + H(+) [RHEA:29515]
  an alpha-D-Man-(1->3)-beta-D-Man-(1->4)-beta-D-GlcNAc-(1->4)-alpha-D-GlcNAc-diphospho-di-trans,poly-cis-dolichol + GDP-alpha-D-mannose = an alpha-D-Man-(1->3)-[alpha-D-Man-(1->6)]-beta-D-Man-(1->4)-beta-D-GlcNAc-(1->4)-alpha-D-GlcNAc-diphospho-di-trans,poly-cis-dolichol + GDP + H(+) [RHEA:29519]
Member: GDP-Man:Man3GlcNAc2-PP-dolichol alpha-1,2-mannosyltransferase (EC 2.4.1.131). Genes: ACHHYP_01138 (A0A1V9Z9G3)
  an alpha-D-Man-(1->3)-[alpha-D-Man-(1->6)]-beta-D-Man-(1->4)-beta-D-GlcNAc-(1->4)-alpha-D-GlcNAc-diphospho-di-trans,poly-cis-dolichol + 2 GDP-alpha-D-mannose = an alpha-D-Man-(1->2)-alpha-D-Man-(1->2)-alpha-D-Man-(1->3)-[alpha-D-Man-(1->6)]-beta-D-Man-(1->4)-beta-D-GlcNAc-(1->4)-alpha-D-GlcNAc-diphospho-di-trans,poly-cis-dolichol + 2 GDP + 2 H(+) [RHEA:29523]
Member: dolichyl-P-Man:Man7GlcNAc2-PP-dolichol alpha-1,6-mannosyltransferase (EC 2.4.1.260). Genes: ACHHYP_05028 (A0A1V9YZ50)
  an alpha-D-Man-(1->2)-alpha-D-Man-(1->2)-alpha-D-Man-(1->3)-[alpha-D-Man-(1->2)-alpha-D-Man-(1->3)-alpha-D-Man-(1->6)]-beta-D-Man-(1->4)-beta-D-GlcNAc-(1->4)-alpha-D-GlcNAc-diphospho-di-trans,poly-cis-dolichol + a di-trans,poly-cis-dolichyl beta-D-mannosyl phosphate = an alpha-D-Man-(1->2)-alpha-D-Man-(1->2)-alpha-D-Man-(1->3)-[alpha-D-Man-(1->2)-alpha-D-Man-(1->3)-[alpha-D-Man-(1->6)]-alpha-D-Man-(1->6)]-beta-D-Man-(1->4)-beta-D-GlcNAc-(1->4)-alpha-D-GlcNAc-diphospho-di-trans,poly-cis-dolichol + a di-trans,poly-cis-dolichyl phosphate + H(+) [RHEA:29535]
Other members. Genes: ACHHYP_16818 (A0A1V9Y5P6), ACHHYP_16752 (A0A1V9Y614), ACHHYP_11653 (A0A1V9YIN8), ACHHYP_08108 (A0A1V9YPW8), ACHHYP_04289 (A0A1V9Z1G8), ACHHYP_03456 (A0A1V9Z3P6), ACHHYP_02993 (A0A1V9Z4U6), ACHHYP_01619 (A0A1V9Z867), ACHHYP_00634 (A0A1V9ZAH0), ACHHYP_17307 (A0A1V9ZDF0), ACHHYP_08747 (A0A1V9ZK04), ACHHYP_07760 (A0A1V9ZLK4), ACHHYP_07188 (A0A1V9ZMN1), ACHHYP_03893 (A0A1V9ZPM8)
